A KEGG organism pathway
Organism: Rhodocyclaceae bacterium Thauera-like (Prokaryotes > Bacteria > Betaproteobacteria > unclassified Rhodocyclaceae)
The steps and any description are KEGG's general ones. This genome's genes are matched to them by orthology.

Reaction sequence 1:
Step 1: UDP-glucose => UDP-glucuronate. UDP-glucose + H2O + 2 NAD+ <=> UDP-glucuronate + 2 NADH + 2 H+ (R00286, EC 1.1.1.22). Catalysed by UDPglucose 6-dehydrogenase: B4966_13465.
Step 2: UDP-glucuronate <=> UDP-D-galacturonate (R01385, EC 5.1.3.6). Catalysed by UDP-glucuronate 4-epimerase: B4966_11430.

Further reactions:
* D-Glucuronolactone <=> D-Glucarate. D-Glucuronolactone + NAD+ + 2 H2O <=> D-Glucarate + NADH + H+ (R02957, EC 1.2.1.3). Catalysed by aldehyde dehydrogenase (NAD+): B4966_03365.
* 2,5-Dioxopentanoate <=> 2-Oxoglutarate. 2,5-Dioxopentanoate + NADP+ + H2O <=> 2-Oxoglutarate + NADPH + H+ (R00264, EC 1.2.1.3). Catalysed by aldehyde dehydrogenase (NAD+): B4966_03365.

The pathway described above: Ascorbate and aldarate metabolism - Rhodocyclaceae bacterium Thauera-like
KEGG pathway rbh00053
Class: Metabolism > Carbohydrate metabolism

Modules complete in this genome:
* UDP-GlcA/GalA biosynthesis, UDP-Glc => UDP-GlcA => UDP-GalA (M00999)
